Lipoprotein biosynthesis (signal peptide cleavage) in Flavobacterium xanthum

Class: Protein modification. Proteins placed by automatic annotation (unreviewed entries).

Other members. Genes: lspA (SAMN05443669_101129, A0A1M7CEZ5)
